# Teichoic acid biosynthesis - Lacticaseibacillus pabuli
KEGG pathway lpab00552
Organism: Lacticaseibacillus pabuli (Prokaryotes > Bacteria > Bacilli > Lacticaseibacillus)
Projected from a reference pathway through KEGG orthologs, so not all of it need apply to this organism.
Only part of this genome's gene assignments is listed here.
Class: Metabolism > Glycan biosynthesis and metabolism

## Reactions
D-Alanine + (DAG)1 (Glc)2 (GlcNAc)1 (Gro)2 (*)1 (P)2 => (Ala)1 (DAG)1 (Glc)2 (GlcNAc)1 (Gro)2 (*)1 (P)2. ATP + D-Alanine + G13185 <=> AMP + Diphosphate + G13186 (R12812, EC 6.1.1.13). Catalysed by D-alanine--poly(phosphoribitol) ligase subunit 1: dltA (PQ472_01570); D-alanine transfer protein: dltD (PQ472_01555); D-alanine--poly(phosphoribitol) ligase subunit 2: dltC (PQ472_01560).
D-Alanine + (DAG)1 (Gal)2 (Glc)1 (Gro)2 (*)1 (P)2 => (Ala)1 (DAG)1 (Gal)2 (Glc)1 (Gro)2 (*)1 (P)2. ATP + D-Alanine + G13192 <=> AMP + Diphosphate + G13193 (R12904, EC 6.1.1.13). Catalysed by D-alanine--poly(phosphoribitol) ligase subunit 1: dltA; D-alanine transfer protein: dltD; D-alanine--poly(phosphoribitol) ligase subunit 2: dltC.
D-Alanine + alpha-Glycosylated WTA => (Ala)1 (Glc)1 (GlcNAc)1 (Gro)2 (ManNAc)1 (*)1 (P)2 (PP-Und)1. ATP + D-Alanine + alpha-Glycosylated WTA <=> AMP + Diphosphate + G13180 (R12863, EC 6.1.1.13). Catalysed by D-alanine--poly(phosphoribitol) ligase subunit 1: dltA; D-alanine transfer protein: dltD; D-alanine--poly(phosphoribitol) ligase subunit 2: dltC.
D-Alanine + beta-Glycosylated WTA => (Ala)1 (Glc)1 (GlcNAc)1 (Gro)1 (ManNAc)1 (Rib-ol)2 (*)1 (P)3 (PP-Und)1. ATP + D-Alanine + beta-Glycosylated WTA <=> AMP + Diphosphate + G13171 (R12867, EC 6.1.1.13). Catalysed by D-alanine--poly(phosphoribitol) ligase subunit 1: dltA; D-alanine transfer protein: dltD; D-alanine--poly(phosphoribitol) ligase subunit 2: dltC.
D-Alanine + alpha-O-GlcNAcylated WTA => (Ala)1 (GlcNAc)2 (Gro)2 (ManNAc)1 (Rib-ol)1 (*)1 (P)3 (PP-Und)1. ATP + D-Alanine + alpha-O-GlcNAcylated WTA <=> AMP + Diphosphate + G13175 (R12871, EC 6.1.1.13). Catalysed by D-alanine--poly(phosphoribitol) ligase subunit 1: dltA; D-alanine transfer protein: dltD; D-alanine--poly(phosphoribitol) ligase subunit 2: dltC.
D-Alanine + beta-O-GlcNAcylated WTA => (Ala)1 (GlcNAc)2 (Gro)2 (ManNAc)1 (Rib-ol)1 (*)1 (P)3 (PP-Und)1. ATP + D-Alanine + beta-O-GlcNAcylated WTA <=> AMP + Diphosphate + G13177 (R12873, EC 6.1.1.13). Catalysed by D-alanine--poly(phosphoribitol) ligase subunit 1: dltA; D-alanine transfer protein: dltD; D-alanine--poly(phosphoribitol) ligase subunit 2: dltC.
D-Alanine + (GlcNAc)2 (Gro)2 (ManNAc)1 (Rib-ol)1 (*)1 (P)3 (PP-Und)1 => (Ala)1 (GlcNAc)2 (Gro)2 (ManNAc)1 (Rib-ol)1 (*)1 (P)3 (PP-Und)1. ATP + D-Alanine + G13178 <=> AMP + Diphosphate + G13179 (R12875, EC 6.1.1.13). Catalysed by D-alanine--poly(phosphoribitol) ligase subunit 1: dltA; D-alanine transfer protein: dltD; D-alanine--poly(phosphoribitol) ligase subunit 2: dltC.
